Organism: Pseudodesulfovibrio hydrargyri. Proteins placed by automatic annotation (unreviewed entries).

Sub-pathway: 7,8-dihydrofolate from 2-amino-4-hydroxy-6-hydroxymethyl-7,8-dihydropteridine diphosphate and 4-aminobenzoate
Step 1 of 2: dihydropteroate synthase (EC 2.5.1.15). Genes: folP (BerOc1_00406, A0A1J5N1D7)
  (7,8-dihydropterin-6-yl)methyl diphosphate + 4-aminobenzoate = 7,8-dihydropteroate + diphosphate [RHEA:19949]

Not placed at a step:
Other members. Genes: sulD_2 (BerOc1_03730, A0A1J5MSX7), sulD_1 (BerOc1_00892, A0A1J5MZV3)

Pathway: tetrahydrofolate biosynthesis (cofactor biosynthesis) in Pseudodesulfovibrio hydrargyri.
